Organism: Aerococcus tenax. Proteins placed by automatic annotation (unreviewed entries).

Member: N-acetylmuramic acid 6-phosphate etherase (EC 4.2.1.126). Genes: murQ (F6I34_04720, A0A5N1BJN5)
  N-acetyl-D-muramate 6-phosphate + H2O = N-acetyl-D-glucosamine 6-phosphate + (R)-lactate [RHEA:26410]

Pathway: N-acetylmuramate degradation (amino-sugar metabolism) in Aerococcus tenax.
